Organism: Glycine max
Source: MapMan bin assignment (PLAZA 5.0)

Genes assigned to this bin (4):
LOC100500602, LOC100526908, LOC100527653, LOC100792326

MapMan bin: Coenzyme metabolism > tetrahydrofolate metabolism > pterin biosynthesis > dihydroneopterin aldolase
Identifier: 7.5.2.3
Parent bin: Coenzyme metabolism > tetrahydrofolate metabolism > pterin biosynthesis
